KBase model GCF_000023725.1: Phenylalanine, tyrosine and tryptophan biosynthesis
Organism: Flavobacteriaceae bacterium 3519-10
18 reactions and 16 genes.
The model file names no subsystems; reactions are grouped by the subsystem or pathway that their identifiers have in BiGG, VMH, KEGG or MetaCyc, so a group may be only a fragment of its pathway.

1. ATP:shikimate 3-phosphotransferase, EC 2.7.1.71
   ATP + Shikimate ⇌ ADP + H+ + 3-phosphoshikimate  (cytosol)
   Genes: FIC_RS02320
   KEGG R02412

2. Phosphoenolpyruvate:3-phosphoshikimate 5-O-(1-carboxyvinyl)-transferase, EC 2.5.1.19
   Phosphoenolpyruvate + 3-phosphoshikimate ⇌ Phosphate + 5-O--1-Carboxyvinyl-3-phosphoshikimate  (cytosol)
   Genes: FIC_RS10110
   KEGG R03460

3. 5-O-(1-Carboxyvinyl)-3-phosphoshikimate phosphate-lyase (chorismate-forming), EC 4.2.3.5
   5-O--1-Carboxyvinyl-3-phosphoshikimate → Phosphate + Chorismate  (cytosol)
   Genes: FIC_RS01400
   KEGG R01714

4. Chorismate pyruvate-lyase (amino-accepting), EC 4.1.3.27
   L-Glutamine + Chorismate → Pyruvate + L-Glutamate + H+ + Anthranilate  (cytosol)
   Genes: FIC_RS07455 and FIC_RS07460
   KEGG R00986

5. N-(5-Phospho-D-ribosyl)anthranilate:pyrophosphate phosphoribosyl-transferase, EC 2.4.2.18
   Anthranilate + PRPP → PPi + H+ + N-5-phosphoribosyl-anthranilate  (cytosol)
   Genes: FIC_RS07450
   KEGG R01073

6. N-(5-Phospho-beta-D-ribosyl)anthranilate ketol-isomerase, EC 5.3.1.24
   N-5-phosphoribosyl-anthranilate ⇌ 1-(2-carboxyphenylamino)-1-deoxyribulose 5-phosphate  (cytosol)
   Genes: FIC_RS07440
   KEGG R03509

7. 1-(2-Carboxyphenylamino)-1-deoxy-D-ribulose-5-phosphate carboxy-lyase(cyclizing), EC 4.1.1.48
   H+ + 1-(2-carboxyphenylamino)-1-deoxyribulose 5-phosphate → H2O + CO2 + Indoleglycerol phosphate  (cytosol)
   Genes: FIC_RS07445
   KEGG R03508

8. (1S,2R)-1-C-(indol-3-yl)glycerol 3-phosphate D-glyceraldehyde-3-phosphate-lyase, EC 4.1.2.8, 4.2.1.20
   Indoleglycerol phosphate ⇌ Glyceraldehyde3-phosphate + indol  (cytosol)
   Genes: FIC_RS07435 and FIC_RS07430
   KEGG R02340

9. L-serine hydro-lyase (adding indole; L-tryptophan-forming), EC 4.2.1.122, 4.2.1.20
   L-Serine + indol → H2O + L-Tryptophan  (cytosol)
   Genes: FIC_RS07435 and FIC_RS07430
   KEGG R00674

10. chorismate pyruvate-lyase (amino-accepting; anthranilate-forming), EC 4.1.3.27
   NH3 + Chorismate → H2O + Pyruvate + H+ + Anthranilate  (cytosol)
   Genes: FIC_RS07455 and FIC_RS07460
   KEGG R00985

11. Chorismate pyruvatemutase, EC 5.4.99.5
   Chorismate → Prephenate  (cytosol)
   KEGG R01715

12. Prephenate:NAD+ oxidoreductase(decarboxylating), EC 1.3.1.12
   NAD + Prephenate → NADH + CO2 + p-hydroxyphenylpyruvate  (cytosol)
   Genes: FIC_RS07325
   KEGG R01728

13. Prephenate:NADP+ oxidoreductase(decarboxylating), EC 1.3.1.13
   NADP + Prephenate → NADPH + CO2 + p-hydroxyphenylpyruvate  (cytosol)
   Genes: FIC_RS07325
   KEGG R01730

14. prephenate hydro-lyase (decarboxylating; phenylpyruvate-forming), EC 4.2.1.51, 4.2.1.91
   H+ + Prephenate → H2O + CO2 + Phenylpyruvate  (cytosol)
   Genes: FIC_RS02570
   KEGG R01373

15. Shikimate:NADP+ 3-oxidoreductase, EC 1.1.1.25, 1.1.1.282
   NADP + Shikimate ⇌ NADPH + H+ + 3-Dehydroshikimate  (cytosol)
   Genes: FIC_RS08180
   KEGG R02413

16. Phosphoenolpyruvate:D-erythrose-4-phosphate C-(1-carboxyvinyl)transferase (phosphate hydrolysing, 2-carboxy-2-oxoethyl-forming), EC 2.5.1.54, 4.1.2.15
   H2O + Phosphoenolpyruvate + D-Erythrose4-phosphate → Phosphate + DAHP  (cytosol)
   Genes: FIC_RS06810
   KEGG R01826

17. 2-Dehydro-3-deoxy-D-arabino-heptonate 7-phosphate phosphate-lyase (cyclyzing), EC 4.2.3.4
   DAHP → Phosphate + 5-Dehydroquinate  (cytosol)
   Genes: FIC_RS03955
   KEGG R03083

18. 3-Dehydroquinate hydro-lyase, EC 4.2.1.10
   5-Dehydroquinate → H2O + 3-Dehydroshikimate  (cytosol)
   Genes: FIC_RS10190
   KEGG R03084

Genes: FIC_RS07435, FIC_RS07430, FIC_RS02320, FIC_RS07325, FIC_RS03955, FIC_RS07455, FIC_RS07460, FIC_RS08180, FIC_RS02570, FIC_RS01400, FIC_RS07440, FIC_RS07450, FIC_RS10110, FIC_RS10190, FIC_RS06810, FIC_RS07445